Organism: Ancylomarina salipaludis. Proteins placed by automatic annotation (unreviewed entries).

Sub-pathway: L-threonine from L-aspartate
Step 1 of 5: aspartate kinase (EC 2.7.2.4). Genes: EO244_13965 (A0A4Q1JJD5), EO244_02645 (A0A4Q1JQ66), EO244_10110 (A0A4V1N022)
  L-aspartate + ATP = 4-phospho-L-aspartate + ADP [RHEA:23776]
Step 2 of 5: aspartate-semialdehyde dehydrogenase (EC 1.2.1.11). Genes: asd (EO244_02480, A0A4Q1JNQ3)
  L-aspartate 4-semialdehyde + phosphate + NADP(+) = 4-phospho-L-aspartate + NADPH + H(+) [RHEA:24284]
Step 3 of 5: homoserine dehydrogenase (EC 1.1.1.3). Genes: EO244_02640 (A0A4Q1JQ05)
  L-homoserine + NADP(+) = L-aspartate 4-semialdehyde + NADPH + H(+) [RHEA:15761]

Pathway: L-threonine biosynthesis (amino-acid biosynthesis) in Ancylomarina salipaludis.
